Organism: Punica granatum
Source: MapMan bin assignment (PLAZA 5.0)

Genes assigned to this bin (3):
- PGR042G1530
- PGR042G2044
- PGR042G3133

MapMan bin: Protein translocation > mitochondrion > inner mitochondrion membrane presequence-dependent insertion system > membrane insertase (Oxa1)
Identifier: 23.2.5.1
Parent bin: Protein translocation > mitochondrion > inner mitochondrion membrane presequence-dependent insertion system
